MapMan bin: RNA processing > organelle machinery > pre-mRNA splicing > plastidial RNA splicing
Species: Lupinus albus
Database: MapMan bin assignment (PLAZA 5.0)
Identifier: 16.11.4.1
Parent bin: RNA processing > organelle machinery > pre-mRNA splicing
Child terms with annotated genes: RNA processing > organelle machinery > pre-mRNA splicing > plastidial RNA splicing > group-II intron splicing (19); RNA processing > organelle machinery > pre-mRNA splicing > plastidial RNA splicing > splicing factor (CFM2) (1); RNA processing > organelle machinery > pre-mRNA splicing > plastidial RNA splicing > splicing factor (CFM3) (1); RNA processing > organelle machinery > pre-mRNA splicing > plastidial RNA splicing > splicing factor (OTP51) (1); RNA processing > organelle machinery > pre-mRNA splicing > plastidial RNA splicing > splicing factor (OTP70) (1); RNA processing > organelle machinery > pre-mRNA splicing > plastidial RNA splicing > splicing factor (HPE1) (1)

RNA processing > organelle machinery > pre-mRNA splicing > plastidial RNA splicing > group-II intron splicing (19):
- Lalb_Chr02g0147331
- Lalb_Chr08g0242631
- Lalb_Chr09g0331391
- Lalb_Chr21g0309931
- Lalb_Chr15g0077811
- Lalb_Chr10g0100401
- Lalb_Chr10g0103071
- Lalb_Chr07g0191541
- Lalb_Chr05g0213551
- Lalb_Chr16g0387931
- Lalb_Chr04g0257551
- Lalb_Chr16g0392291
- Lalb_Chr19g0138011
- Lalb_Chr12g0210631
- Lalb_Chr09g0323511
- Lalb_Chr05g0217331
- Lalb_Chr15g0076231
- Lalb_Chr04g0257521
- Lalb_Chr19g0129471

RNA processing > organelle machinery > pre-mRNA splicing > plastidial RNA splicing > splicing factor (CFM2) (1):
Lalb_Chr06g0176481

RNA processing > organelle machinery > pre-mRNA splicing > plastidial RNA splicing > splicing factor (CFM3) (1):
Lalb_Chr21g0312301

RNA processing > organelle machinery > pre-mRNA splicing > plastidial RNA splicing > splicing factor (OTP51) (1):
- Lalb_Chr10g0095451

RNA processing > organelle machinery > pre-mRNA splicing > plastidial RNA splicing > splicing factor (OTP70) (1):
Lalb_Chr01g0000231

RNA processing > organelle machinery > pre-mRNA splicing > plastidial RNA splicing > splicing factor (HPE1) (1):
- Lalb_Chr05g0217211
